A KEGG organism pathway
Organism: Paramacrobiotus metropolitanus (Eukaryotes > Animals > other Ecdysozoa > Tardigrades)
Derived from the reference map by orthology, which does not show that the pathway is active here.
Only part of this genome's gene assignments is listed here.

Interactions and regulation (reference wiring, genes placed by orthology):
- 129589336 [PIK3CA_B_D]/129591294 [PIK3R1_2_3] activates Phosphatidylinositol-3,4,5-trisphosphate.
- 129593277 [ADCY3]/129581533 [ADCY5] activates 3',5'-Cyclic AMP.
- 3',5'-Cyclic AMP activates 129586975 [PKA].
- 129591166 [PRKAA]/129601295 [PRKAB]/129598419 [PRKAG] inhibits 129591638 [MTOR]/129594260 [RAPTOR].
- 129591638 [MTOR]/129594260 [RAPTOR] activates 129581311 [RPS6KB] by phosphorylation.
- 129591638 [MTOR]/129594260 [RAPTOR] inhibits 129589351 [EIF4EBP2].
- 129589351 [EIF4EBP2] induces expression of 129601370 [SOD2] group (129601370 [SOD2], 129601371 [SOD2], 129601633 [SOD2], 129585635 [SOD1], 129588044 [SOD1], 129602681 [SOD1]) and 129581526 [HSPA1_6_8] group (129581526 [HSPA1_6_8], 129582051 [HSPA1_6_8], 129583450 [HSPA1_6_8], 129584198 [HSPA1_6_8], 129584326 [HSPA1_6_8], 129584327 [HSPA1_6_8], 129584328 [HSPA1_6_8], 129585172 [HSPA1_6_8], 129591953 [HSPA1_6_8], 129594837 [HSPA1_6_8], 129594846 [HSPA1_6_8], 129594954 [HSPA1_6_8], 129594957 [HSPA1_6_8], 129595809 [HSPA1_6_8], 129595811 [HSPA1_6_8]).
- 129581443 [HDAC1_2] indirectly inhibits 129591641 [SIRT1].
- 129600977 [INSR] activates 129589336 [PIK3CA_B_D].
- 129589336 [PIK3CA_B_D] activates Phosphatidylinositol-3,4,5-trisphosphate.
- 129581311 [RPS6KB] inhibits 129583751 [FOXA2].
- 129583751 [FOXA2] induces expression of 129601370 [SOD2]/129601371 [SOD2]/129601633 [SOD2] and 129581217 [katE]/129587084 [katE]/129599740 [katE].

Genes:
- 129589336: phosphatidylinositol-4,5-bisphosphate 3-kinase catalytic subunit alpha/beta/delta [K00922; EC 2.7.1.153]
- 129591294: phosphoinositide-3-kinase regulatory subunit alpha/beta/delta [K02649]
- 129581526: heat shock cognate 71 kDa protein-like [K03283]
- 129582051: heat shock cognate 71 kDa protein [K03283]
- 129583450: LOW QUALITY PROTEIN: heat shock protein 68-like [K03283]
- 129584198: uncharacterized protein LOC129584198 [K03283]
- 129584326: uncharacterized protein LOC129584326 [K03283]
- 129584327: uncharacterized protein LOC129584327 [K03283]
- 129584328: uncharacterized protein LOC129584328 [K03283]
- 129585172: uncharacterized protein LOC129585172 [K03283]
- 129591953: uncharacterized protein LOC129591953 [K03283]
- 129594837: heat shock 70 kDa protein-like [K03283]
- 129594846: heat shock 70 kDa protein-like [K03283]
- 129594954: heat shock 70 kDa protein-like [K03283]
- 129594957: LOW QUALITY PROTEIN: heat shock 70 kDa protein-like [K03283]
- 129595809: heat shock cognate 71 kDa protein-like [K03283]
- 129595811: uncharacterized protein LOC129595811 [K03283]
- 129583130: caseinolytic peptidase B protein homolog [K03695]
- 129590390: caseinolytic peptidase B protein homolog [K03695]
- 129581217: catalase HPII-like [K03781; EC 1.11.1.6]
- 129587084: catalase HPII-like [K03781; EC 1.11.1.6]
- 129599740: LOW QUALITY PROTEIN: catalase HPII-like [K03781; EC 1.11.1.6]
- 129586975: cAMP-dependent protein kinase catalytic subunit 1-like [K04345; EC 2.7.11.11]
- 129600977: insulin receptor [K04527; EC 2.7.10.1]
- 129601370: LOW QUALITY PROTEIN: superoxide dismutase [Mn] 1, mitochondrial-like [K04564; EC 1.15.1.1]
- 129601371: superoxide dismutase [Mn] 1, mitochondrial-like [K04564; EC 1.15.1.1]
- 129601633: superoxide dismutase [Mn] 1, mitochondrial-like [K04564; EC 1.15.1.1]
- 129585635: superoxide dismutase [Cu-Zn]-like [K04565; EC 1.15.1.1]
- 129588044: uncharacterized protein LOC129588044 [K04565; EC 1.15.1.1]
- 129602681: superoxide dismutase [Cu-Zn]-like [K04565; EC 1.15.1.1]
- 129581311: ribosomal protein S6 kinase beta [K04688; EC 2.7.11.1]
- 129581443: histone deacetylase 1-like [K06067; EC 3.5.1.98]
- 129591166: 5'-AMP-activated protein kinase catalytic subunit alpha-2-like isoform X1 [K07198; EC 2.7.11.31]
- 129601295: 5'-AMP-activated protein kinase, regulatory beta subunit [K07199]
- 129598419: 5'-AMP-activated protein kinase subunit gamma-1-like [K07200]
- 129591638: serine/threonine-protein kinase mTOR [K07203; EC 2.7.11.1]
- 129594260: regulatory associated protein of mTOR [K07204]
- 129583751: forkhead box protein A2, hepatocyte nuclear factor 3-beta [K08035]
- 129593277: adenylate cyclase 3 [K08043; EC 4.6.1.1]
- 129581533: adenylate cyclase 5 [K08045; EC 4.6.1.1]
- 129596192: autophagy protein 5-like [K08339]
- 129591641: LOW QUALITY PROTEIN: NAD-dependent protein deacetylase sirtuin-1-like [K11411; EC 2.3.1.286]
- 129589351: eukaryotic translation initiation factor 4E binding protein 2 [K18644]

Name of this pathway: Longevity regulating pathway - multiple species - Paramacrobiotus metropolitanus
KEGG pathway pmeo04213
Class: Organismal Systems > Aging
